Organism: Oryza alta
Source: MapMan bin assignment (PLAZA 5.0)

Genes assigned to this bin (4):
GWHGAZTO032283 GWHGAZTO098823 GWHGAZTO046251 GWHGAZTO052432

MapMan bin: Coenzyme metabolism > chlorophyll metabolism > chlorophyll catabolism > PAO-phyllobilin pathway > magnesium dechelatase (SGR)
Identifier: 7.13.2.5.1
Parent bin: Coenzyme metabolism > chlorophyll metabolism > chlorophyll catabolism > PAO-phyllobilin pathway
